Pathway: Oxidative phosphorylation - Acinetobacter lanii
KEGG pathway alj00190
Organism: Acinetobacter lanii (Prokaryotes > Bacteria > other Gammaproteobacteria > Acinetobacter)
Projected from a reference pathway through KEGG orthologs, so not all of it need apply to this organism.
Class: Metabolism > Energy metabolism

[Reactions]
- Succinate + Quinone => Fumarate + Hydroquinone. Quinone + Succinate <=> Hydroquinone + Fumarate (R02164, EC 1.3.5.1). Catalysed by succinate dehydrogenase flavoprotein subunit: G8D99_11045; succinate dehydrogenase iron-sulfur subunit: G8D99_11040; succinate dehydrogenase cytochrome b subunit: sdhC (G8D99_11055); succinate dehydrogenase membrane anchor subunit: sdhD (G8D99_11050).
- Ubiquinone + NADH + H+ => Ubiquinol + NAD+. Ubiquinone + NADH + H+ + 4 H+ <=> Ubiquinol + NAD+ + 4 H+ (R11945, EC 7.1.1.2). Catalysed by NADH-quinone oxidoreductase subunit A: ndhC (G8D99_03320); NADH-quinone oxidoreductase subunit E: nuoE (G8D99_03335); NADH-quinone oxidoreductase subunit F: nuoF (G8D99_03340); NADH-quinone oxidoreductase subunit G: nuoG (G8D99_03345); NADH-quinone oxidoreductase subunit H: nuoH (G8D99_03350); NADH-quinone oxidoreductase subunit I: nuoI (G8D99_03355); NADH-quinone oxidoreductase subunit J: nuoJ (G8D99_03360); NADH-quinone oxidoreductase subunit K: nuoK (G8D99_03365); NADH-quinone oxidoreductase subunit L: nuoL (G8D99_03370); NADH-quinone oxidoreductase subunit M: nuoM (G8D99_03375); NADH-quinone oxidoreductase subunit N: nuoN (G8D99_03380); NADH-quinone oxidoreductase subunit C/D: nuoC (G8D99_03330).

[Other genes on the map]
- G8D99_03325: NADH-quinone oxidoreductase subunit
- G8D99_10410: NAD(P)/FAD-dependent oxidoreductase [K03885; EC 1.6.5.9]
- cyoE (G8D99_05690): protoheme IX farnesyltransferase [K02257; EC 2.5.1.141]
- cyoD (G8D99_05695): cytochrome o ubiquinol oxidase subunit IV [K02300]
- cyoC (G8D99_05700): cytochrome o ubiquinol oxidase subunit III [K02299]
- cyoB (G8D99_05705): cytochrome o ubiquinol oxidase subunit I [K02298; EC 7.1.1.3]
- cyoA (G8D99_05710): ubiquinol oxidase subunit II [K02297; EC 7.1.1.3]
- G8D99_08165: cytochrome ubiquinol oxidase subunit I [K00425; EC 7.1.1.7]
- G8D99_08800: cytochrome bd-I ubiquinol oxidase subunit CydA [K00425; EC 7.1.1.7]
- cydB (G8D99_08160): cytochrome d ubiquinol oxidase subunit II [K00426; EC 7.1.1.7]
- cydB (G8D99_08805): cytochrome d ubiquinol oxidase subunit II [K00426; EC 7.1.1.7]
- cydX (G8D99_08810): cytochrome bd-I oxidase subunit CydX [K00424; EC 7.1.1.7]
- atpA (G8D99_14740): F0F1 ATP synthase subunit alpha [K02111; EC 7.1.2.2, 7.2.2.1]
- atpD (G8D99_14730): F0F1 ATP synthase subunit beta [K02112; EC 7.1.2.2, 7.2.2.1]
- atpG (G8D99_14735): F0F1 ATP synthase subunit gamma [K02115]
- G8D99_14745: F0F1 ATP synthase subunit delta [K02113]
- G8D99_14725: F0F1 ATP synthase subunit epsilon [K02114]
- atpB (G8D99_14760): F0F1 ATP synthase subunit [K02108]
- G8D99_14750: F0F1 ATP synthase subunit
- atpE (G8D99_14755): F0F1 ATP synthase subunit [K02110]

[Modules complete in this genome]
- Cytochrome bd ubiquinol oxidase (M00153)
- NADH:quinone oxidoreductase, prokaryotes (M00144)
- Succinate dehydrogenase, prokaryotes (M00149)
- Cytochrome o ubiquinol oxidase (M00417)
- F-type ATPase, prokaryotes and chloroplasts (M00157)
